# Protein biosynthesis > ribosome biogenesis > large ribosomal subunit (LSU) > LSU proteome > component RPL10a

Organism: Salvia bowleyana
Source: MapMan bin assignment (PLAZA 5.0)

Genes assigned to this bin (2):
- SalBow3G1311
- SalBow6G3794

Identifier: 17.1.2.1.10
Parent bin: Protein biosynthesis > ribosome biogenesis > large ribosomal subunit (LSU) > LSU proteome
